Organism: Vanilla planifolia
Source: MapMan bin assignment (PLAZA 5.0)

E2 conjugating enzyme variant component (2):
HPP92_018479, HPP92_018483

Regulator component (3):
HPP92_022268, HPP92_022397, HPP92_027515

MapMan bin: Protein homeostasis > ubiquitin-proteasome system > ubiquitin-fold protein conjugation > Cullin-based ubiquitylation complexes > CUL4-DDB1 E3 ubiquitin ligase complexes > COP10-DET1 module
Identifier: 19.2.2.8.3.3
Parent bin: Protein homeostasis > ubiquitin-proteasome system > ubiquitin-fold protein conjugation > Cullin-based ubiquitylation complexes > CUL4-DDB1 E3 ubiquitin ligase complexes
Child terms with annotated genes: Protein homeostasis > ubiquitin-proteasome system > ubiquitin-fold protein conjugation > Cullin-based ubiquitylation complexes > CUL4-DDB1 E3 ubiquitin ligase complexes > COP10-DET1 module > E2 conjugating enzyme variant component COP10 (2); Protein homeostasis > ubiquitin-proteasome system > ubiquitin-fold protein conjugation > Cullin-based ubiquitylation complexes > CUL4-DDB1 E3 ubiquitin ligase complexes > COP10-DET1 module > regulator component DET1 (3)
